Path2Models BMID000000140988: Fructose and mannose metabolism
Organism: Postia placenta (strain ATCC 44394 / Madison 698-R)
5 reactions and 4 genes.
The model assigns no subsystems; reactions are grouped by the KEGG pathway of their KEGG reaction, so a group may be only a fragment of its pathway. Arrows are two-way because the pipeline did not curate directions.

reaction | equation | compartment | EC | gene rule | PMID
beta-D-fructose-2,6-bisphosphate 2-phosphohydrolase | H2O + beta-D-fructofuranose 2,6-bisphosphate(4-) <=> beta-D-fructofuranose 6-phosphate(2-) + phosphate | intracellular | 3.1.3.25, 3.1.3.46 | POSPLDRAFT_26627 or POSPLDRAFT_88545 | -
ATP:D-fructose 6-phosphotransferase | H(+) + ADP + beta-D-fructofuranose 6-phosphate(2-) <=> beta-D-fructofuranose + ATP | intracellular | 2.7.1.1, 2.7.1.4 | POSPLDRAFT_92142 | -
D-mannose-6-phosphate aldose-ketose-isomerase | beta-D-fructofuranose 6-phosphate(2-) <=> D-mannopyranose 6-phosphate(2-) | intracellular | 5.3.1.8 | POSPLDRAFT_40389 | -
ATP:D-mannose 6-phosphotransferase | H(+) + D-mannopyranose 6-phosphate(2-) + ADP <=> D-mannopyranose + ATP | intracellular | 2.7.1.1, 2.7.1.7 | POSPLDRAFT_92142 | -
Protein-N(pai)-phosphohistidine:sugar N(pai)-phosphotransferase | 2 H(+) + D-mannopyranose 6-phosphate(2-) + Protein histidine <=> D-mannopyranose + Protein N(pi)-phospho-L-histidine | intracellular | 2.7.1.69 | POSPLDRAFT_92142 | -

Genes: POSPLDRAFT_92142, POSPLDRAFT_26627, POSPLDRAFT_88545, POSPLDRAFT_40389